# Aminoacyl-tRNA biosynthesis - Achromobacter ruhlandii SCCH3:ACH 33-1365
KEGG pathway aruh00970
Organism: Achromobacter ruhlandii SCCH3:ACH 33-1365
The steps and any description are KEGG's general ones. This genome's genes are matched to them by orthology.
Only part of this genome's gene assignments is listed here.
Class: Genetic Information Processing > Translation

## Reactions
  L-Tyrosine => L-Tyrosyl-tRNA(Tyr). ATP + L-Tyrosine + tRNA(Tyr) <=> AMP + Diphosphate + L-Tyrosyl-tRNA(Tyr) (R02918, EC 6.1.1.1). Catalysed by tyrosyl-tRNA synthetase: AruCF_0479.
  L-Asparaginyl-tRNA(Asn) => L-Aspartyl-tRNA(Asn). L-Asparaginyl-tRNA(Asn) + L-Glutamate + Orthophosphate + ADP <=> L-Aspartyl-tRNA(Asn) + L-Glutamine + ATP + H2O (R04212, EC 6.3.5.6). Catalysed by aspartyl-tRNA(Asn)/glutamyl-tRNA(Gln) amidotransferase subunit B: gatB (AruCF_4865).
  L-Glutamine => Glutaminyl-tRNA. ATP + L-Glutamine + tRNA(Gln) <=> AMP + Diphosphate + Glutaminyl-tRNA (R03652, EC 6.1.1.18). Catalysed by glutaminyl-tRNA synthetase: AruCF_5105.
  Glutaminyl-tRNA => L-Glutamyl-tRNA(Gln). Glutaminyl-tRNA + L-Glutamate + Orthophosphate + ADP <=> L-Glutamyl-tRNA(Gln) + L-Glutamine + ATP + H2O (R03905, EC 6.3.5.7). Catalysed by aspartyl-tRNA(Asn)/glutamyl-tRNA(Gln) amidotransferase subunit B: gatB.
  Glycine => Glycyl-tRNA(Gly). ATP + Glycine + tRNA(Gly) <=> AMP + Diphosphate + Glycyl-tRNA(Gly) (R03654, EC 6.1.1.14). Catalysed by glycyl-tRNA synthetase alpha chain: glyQ (AruCF_5211).
  L-Lysine => L-Lysyl-tRNA. ATP + L-Lysine + tRNA(Lys) <=> AMP + Diphosphate + L-Lysyl-tRNA (R03658, EC 6.1.1.6). Catalysed by lysyl-tRNA synthetase, class II: lysS (AruCF_2114).
  L-Methionyl-tRNA + 10-Formyltetrahydrofolate <=> Tetrahydrofolate + N-Formylmethionyl-tRNA (R03940, EC 2.1.2.9). Catalysed by methionyl-tRNA formyltransferase: fmt (AruCF_4808).
  L-Proline => L-Prolyl-tRNA(Pro). ATP + L-Proline + tRNA(Pro) <=> AMP + Diphosphate + L-Prolyl-tRNA(Pro) (R03661, EC 6.1.1.15). Catalysed by prolyl-tRNA synthetase: proS (AruCF_0602).
  L-Serine => L-Seryl-tRNA(Ser). ATP + L-Serine + tRNA(Ser) <=> AMP + Diphosphate + L-Seryl-tRNA(Ser) (R03662, EC 6.1.1.11). Catalysed by seryl-tRNA synthetase: serS (AruCF_4991).
  L-Glutamate => L-Glutamyl-tRNA(Glu). tRNA(Glu) + L-Glutamate + ATP <=> L-Glutamyl-tRNA(Glu) + Diphosphate + AMP (R05578, EC 6.1.1.17). Catalysed by glutamyl-tRNA synthetase: gltX (AruCF_0458).
  L-Serine => L-Seryl-tRNA(Sec). ATP + L-Serine + tRNA(Sec) <=> AMP + Diphosphate + L-Seryl-tRNA(Sec) (R08218, EC 6.1.1.11). Catalysed by seryl-tRNA synthetase: serS.
